# RNA biosynthesis > organelle machinery > RNA polymerase activities > plastid-encoded RNA polymerase (PEP) complex > essential co-factor components > component PAP11/MURE

Organism: Chenopodium quinoa
Source: MapMan bin assignment (MapMan store resource 546)

Genes assigned to this bin (2):
- aur62003173-ra
- aur62007990-ra

Identifier: 15.6.1.2.2.11
Parent bin: RNA biosynthesis > organelle machinery > RNA polymerase activities > plastid-encoded RNA polymerase (PEP) complex > essential co-factor components
